# External stimuli response > light > red/far red light > substrate adaptor of  phytochrome signalling SCF ubiquitin ligase (EID1)

Organism: Elaeis guineensis
Source: MapMan bin assignment (PLAZA 5.0)

Genes assigned to this bin (1):
- p5.00_sc00184_p0023

Identifier: 26.1.1.4
Parent bin: External stimuli response > light > red/far red light
